Organism: Syntrophothermus lipocalidus DSM 12680, genome GCF_000092405.1 (Clostridia); 1 of 2 orthologous groups of one pathway present.

- AsnB, Asparagine synthetase B (glutamine-hydrolyzing) (COG0367; EC 6.3.5.4): SLIP_RS07820 (WP_013175737.1, 615 aa)
  L-aspartate + L-glutamine + ATP + H2O = L-asparagine + L-glutamate + AMP + diphosphate + H(+)
Not found in this genome: AsnA (COG2502)

Pathway or system: Asparagine biosynthesis.
